Nitrate reduction (assimilation) in Acinetobacter nectaris CIP 110549

Class: Nitrogen metabolism. Proteins placed by automatic annotation (unreviewed entries).

Other members. Genes: P256_00266 (V2TU34)
